Organism: Bordetella pertussis Tohama I. Proteins placed by automatic annotation (unreviewed entries).

Other members. Genes: fahA (BP3135, Q7VUG1)

Pathway: L-phenylalanine degradation (amino-acid degradation) in Bordetella pertussis Tohama I.
